Organism: Hyaloscypha bicolor E. Proteins placed by automatic annotation (unreviewed entries).

Sub-pathway: L-glutamate from L-proline
Step 2 of 2: L-glutamate gamma-semialdehyde dehydrogenase (EC 1.2.1.88). Genes: K444DRAFT_521846 (A0A2J6TM01)
  L-glutamate 5-semialdehyde + NAD(+) + H2O = L-glutamate + NADH + 2 H(+) [RHEA:30235]

Pathway: L-proline degradation into L-glutamate (amino-acid degradation) in Hyaloscypha bicolor E.
